One subsystem of EMBL GEMs Bacillus krulwichiae AM31D, a genome-scale metabolic model of Bacillus krulwichiae AM31D: 3 reactions and 4 genes.
The model file names no subsystems; reactions are grouped by the subsystem or pathway that their identifiers have in BiGG, VMH, KEGG or MetaCyc, so a group may be only a fragment of its pathway.

1. D Fructose 1 phosphate D glyceraldehyde 3 phosphate lyase, EC 4.1.2.13
   D-Fructose 1-phosphate ⇌ Dihydroxyacetone phosphate + D-Glyceraldehyde  (cytosol)
   Genes: WP_066154990.1

2. Mannose 1 phosphate guanylyltransferase, EC 2.7.7.13
   GTP + H+ + D-Mannose 1-phosphate → GDP-D-mannose + Diphosphate  (cytosol)
   Genes: WP_066153728.1

3. D sorbitol dehydrogenase  D fructose producing, EC 1.1.1.15
   NAD+ + D-Sorbitol → D-Fructose + H+ + NADH  (cytosol)
   Genes: WP_066150844.1 or WP_066157628.1

Subsystem: Fructose and mannose metabolism